Glutathione metabolism - Corallococcus coralloides
KEGG pathway ccx00480
Organism: Corallococcus coralloides (Prokaryotes > Bacteria > Myxococcota > Corallococcus)
Derived from the reference map by orthology, which does not show that the pathway is active here.
Class: Metabolism > Metabolism of other amino acids

## Glutathione biosynthesis, glutamate => glutathione (module M00118, complete in this genome)
(1) L-Glutamate => gamma-L-Glutamyl-L-cysteine. ATP + L-Glutamate + L-Cysteine <=> ADP + Orthophosphate + gamma-L-Glutamyl-L-cysteine (R00894, EC 6.3.2.2). Catalysed by glutamate---cysteine ligase: gshA (COCOR_06316).
(2) gamma-L-Glutamyl-L-cysteine => Glutathione. ATP + gamma-L-Glutamyl-L-cysteine + Glycine <=> ADP + Orthophosphate + Glutathione (R00497, EC 6.3.2.3). Catalysed by glutathione synthase: gshB (COCOR_00025).

## Further reactions
  5-Oxoproline => L-Glutamate. ATP + 5-Oxoproline + 2 H2O <=> ADP + Orthophosphate + L-Glutamate (R00251, EC 3.5.2.9). Catalysed by 5-oxoprolinase (ATP-hydrolysing) subunit A: ybgJ (COCOR_01581); 5-oxoprolinase (ATP-hydrolysing) subunit C: ybgK (COCOR_01580).
  NADPH + Glutathione disulfide => NADP+ + Glutathione. 2 Glutathione + NADP+ <=> Glutathione disulfide + NADPH + H+ (R00115, EC 1.8.1.7). Catalysed by glutathione reductase (NADPH): gor (COCOR_00150).
  Glutathione => Glutathione disulfide. Hydrogen peroxide + 2 Glutathione <=> Glutathione disulfide + 2 H2O (R00274, EC 1.11.1.9). Catalysed by glutathione peroxidase: btuE (COCOR_03587), bsaA (COCOR_05683).
  Glutathione => Cys-Gly + L-Glutamate. Glutathione + H2O <=> Cys-Gly + L-Glutamate (R00494, EC 3.4.19.13). Catalysed by gamma-glutamyltranspeptidase / glutathione hydrolase: ggt (COCOR_01270).
  Cys-Gly => Glycine + L-Cysteine. Cys-Gly + H2O <=> L-Cysteine + Glycine (R00899, EC 3.4.11.1, 3.4.11.2). Catalysed by leucyl aminopeptidase: pepA (COCOR_01785), pepA1 (COCOR_02490); aminopeptidase N: pepN3 (COCOR_00554).
  Glutathione + L-Amino acid => (5-L-Glutamyl)-L-amino acid + Cys-Gly. Glutathione + L-Amino acid <=> Cys-Gly + (5-L-Glutamyl)-L-amino acid (R01262, EC 2.3.2.2). Catalysed by gamma-glutamyltranspeptidase / glutathione hydrolase: ggt.
  RX + Glutathione => R-S-Glutathione. RX + Glutathione <=> Halide + R-S-Glutathione (R03522, EC 2.5.1.18). Catalysed by glutathione S-transferase: gstA (COCOR_00401), yfcF (COCOR_00763), gst5 (COCOR_01329), gst8 (COCOR_01608), gst6 (COCOR_01814), COCOR_02396, COCOR_02880, gstA2 (COCOR_03185), gst (COCOR_03390), COCOR_03869, COCOR_04121, gst2 (COCOR_04594), gst3 (COCOR_04807), gstA3 (COCOR_06419), gst4 (COCOR_06438), yfcG1 (COCOR_06493), gst7 (COCOR_07896).
  R-S-Glutathione => R-S-Cysteinylglycine + L-Glutamate. R-S-Glutathione + H2O <=> R-S-Cysteinylglycine + L-Glutamate (R03916, EC 2.3.2.2). Catalysed by gamma-glutamyltranspeptidase / glutathione hydrolase: ggt.
  R-S-Cysteinylglycine => S-Substituted L-cysteine + Glycine. R-S-Cysteinylglycine + H2O <=> S-Substituted L-cysteine + Glycine (R04951, EC 3.4.11.1, 3.4.11.2). Catalysed by leucyl aminopeptidase: pepA, pepA1; aminopeptidase N: pepN3.
  NADP+ => NADPH. Isocitrate + NADP+ <=> 2-Oxoglutarate + CO2 + NADPH + H+ (R00267, EC 1.1.1.42). Catalysed by isocitrate dehydrogenase: icd (COCOR_04503).
  NADP+ => NADPH. 6-Phospho-D-gluconate + NADP+ <=> D-Ribulose 5-phosphate + CO2 + NADPH + H+ (R01528, EC 1.1.1.44). Catalysed by 6-phosphogluconate dehydrogenase: gnd (COCOR_00906).
  NADP+ => NADPH. beta-D-Glucose 6-phosphate + NADP+ <=> D-Glucono-1,5-lactone 6-phosphate + NADPH + H+ (R02736, EC 1.1.1.363, 1.1.1.49). Catalysed by glucose-6-phosphate 1-dehydrogenase: zwf (COCOR_00908).
  Putrescine => Spermidine. S-Adenosylmethioninamine + Putrescine <=> 5'-Methylthioadenosine + Spermidine (R01920, EC 2.5.1.16). Catalysed by spermidine synthase: speE1 (COCOR_01134), speE (COCOR_05804).
  Cadaverine => Aminopropylcadaverine. S-Adenosylmethioninamine + Cadaverine <=> 5'-Methylthioadenosine + Aminopropylcadaverine (R08359, EC 2.5.1.16). Catalysed by spermidine synthase: speE1, speE.

## Modules complete in this genome
  Glutathione biosynthesis, glutamate => glutathione (M00118)
